Pathway: Phenylalanine metabolism - Pandoraea apista
KEGG pathway papi00360
Organism: Pandoraea apista (Prokaryotes > Bacteria > Betaproteobacteria > Pandoraea)
Projected from a reference pathway through KEGG orthologs, so not all of it need apply to this organism.
Class: Metabolism > Amino acid metabolism

## Trans-cinnamate degradation, trans-cinnamate => acetyl-CoA (module M00545, complete in this genome)
1. trans-Cinnamate => cis-3-(3-Carboxyethenyl)-3,5-cyclohexadiene-1,2-diol. trans-Cinnamate + Oxygen + NADH + H+ <=> cis-3-(3-Carboxyethenyl)-3,5-cyclohexadiene-1,2-diol + NAD+ (R06783, EC 1.14.12.19). Catalysed by 3-phenylpropionate/trans-cinnamate dioxygenase ferredoxin reductase component: SG18_20970.
2. cis-3-(3-Carboxyethenyl)-3,5-cyclohexadiene-1,2-diol => trans-2,3-Dihydroxycinnamate. Reaction R06785. No gene is listed for this step.
3. From the substrate of step 1: trans-Cinnamate => trans-3-Hydroxycinnamate. Reaction R06781. No gene is listed for this step.
4. trans-3-Hydroxycinnamate => trans-2,3-Dihydroxycinnamate. trans-3-Hydroxycinnamate + Oxygen + NADH + H+ <=> trans-2,3-Dihydroxycinnamate + H2O + NAD+ (R06787, EC 1.14.13.127). Catalysed by 3-(3-hydroxy-phenyl)propionate hydroxylase: SG18_10635, SG18_12335, SG18_24440.
5. trans-2,3-Dihydroxycinnamate => 2-Hydroxy-6-ketononatrienedioate. trans-2,3-Dihydroxycinnamate + Oxygen <=> 2-Hydroxy-6-ketononatrienedioate (R06788, EC 1.13.11.16). Catalysed by 2,3-dihydroxyphenylpropionate 1,2-dioxygenase: mhpB (SG18_24445).
6. 2-Hydroxy-6-ketononatrienedioate => 2-Hydroxy-2,4-pentadienoate. 2-Hydroxy-6-ketononatrienedioate + H2O <=> 2-Hydroxy-2,4-pentadienoate + Fumarate (R06789, EC 3.7.1.14). Catalysed by 2-hydroxy-6-oxonona-2,4-dienedioate hydrolase: SG18_24460.
7. 2-Hydroxy-2,4-pentadienoate => 4-Hydroxy-2-oxopentanoate. 2-Hydroxy-2,4-pentadienoate + H2O <=> 4-Hydroxy-2-oxopentanoate (R02601, EC 4.2.1.80). Catalysed by 2-keto-4-pentenoate hydratase: SG18_14495, SG18_24450.
8. 4-Hydroxy-2-oxopentanoate => Acetaldehyde. Acetaldehyde + Pyruvate <=> 4-Hydroxy-2-oxopentanoate (R00750, EC 4.1.3.39). Catalysed by 4-hydroxy 2-oxovalerate aldolase: SG18_00060.
9. Acetaldehyde <=> Acetyl-CoA. Acetaldehyde + CoA + NAD+ <=> Acetyl-CoA + NADH + H+ (R00228, EC 1.2.1.10). Catalysed by acetaldehyde dehydrogenase: SG18_00065.

## Phenylacetate degradation, phenylaxetate => acetyl-CoA/succinyl-CoA (module M00878, partly present)
1. Phenylacetic acid => Phenylacetyl-CoA. ATP + Phenylacetic acid + CoA <=> AMP + Diphosphate + Phenylacetyl-CoA (R02539, EC 6.2.1.30). Catalysed by phenylacetate-CoA ligase: SG18_06215.
2. Phenylacetyl-CoA => 2-(1,2-Epoxy-1,2-dihydrophenyl)acetyl-CoA. Phenylacetyl-CoA + Oxygen + NADPH + H+ <=> 2-(1,2-Epoxy-1,2-dihydrophenyl)acetyl-CoA + H2O + NADP+ (R09838, EC 1.14.13.149). Catalysed by ring-1,2-phenylacetyl-CoA epoxidase subunit PaaA: SG18_07545; ring-1,2-phenylacetyl-CoA epoxidase subunit PaaB: SG18_07550; ring-1,2-phenylacetyl-CoA epoxidase subunit PaaC: SG18_07555; ring-1,2-phenylacetyl-CoA epoxidase subunit PaaD: SG18_07560; ring-1,2-phenylacetyl-CoA epoxidase subunit PaaE: SG18_07565.
3. 2-(1,2-Epoxy-1,2-dihydrophenyl)acetyl-CoA <=> 2-Oxepin-2(3H)-ylideneacetyl-CoA (R09837, EC 5.3.3.18). Catalysed by 2-(1,2-epoxy-1,2-dihydrophenyl)acetyl-CoA isomerase: SG18_06205.
4. 2-Oxepin-2(3H)-ylideneacetyl-CoA => 3-Oxo-5,6-dehydrosuberyl-CoA semialdehyde. Reaction R09836. No gene is listed for this step.
5. 3-Oxo-5,6-dehydrosuberyl-CoA semialdehyde => 3-Oxo-5,6-dehydrosuberyl-CoA. Reaction R09820. No gene is listed for this step.
6. 3-Oxo-5,6-dehydrosuberyl-CoA => 5-Carboxy-2-pentenoyl-CoA. 3-Oxo-5,6-dehydrosuberyl-CoA + CoA <=> 5-Carboxy-2-pentenoyl-CoA + Acetyl-CoA (R09839, EC 2.3.1.223). Catalysed by 2-(1,2-epoxy-1,2-dihydrophenyl)acetyl-CoA isomerase: SG18_06205.
7. 5-Carboxy-2-pentenoyl-CoA => (3S)-3-Hydroxyadipyl-CoA. 5-Carboxy-2-pentenoyl-CoA + H2O <=> (3S)-3-Hydroxyadipyl-CoA (R06942, EC 4.2.1.17). Catalysed by enoyl-CoA hydratase: SG18_06190.
8. (3S)-3-Hydroxyadipyl-CoA => 3-Oxoadipyl-CoA. (3S)-3-Hydroxyadipyl-CoA + NAD+ <=> 3-Oxoadipyl-CoA + NADH + H+ (R06941, EC 1.1.1.157). Catalysed by 3-hydroxybutyryl-CoA dehydrogenase: SG18_10770, SG18_16835.
9. 3-Oxoadipyl-CoA => Succinyl-CoA. Reaction R00829. No gene is listed for this step.

## Further reactions
  3-(2,3-Dihydroxyphenyl)propanoate => 2-Hydroxy-6-oxonona-2,4-diene-1,9-dioate. 3-(2,3-Dihydroxyphenyl)propanoate + Oxygen <=> 2-Hydroxy-6-oxonona-2,4-diene-1,9-dioate (R04376, EC 1.13.11.16). Catalysed by 2,3-dihydroxyphenylpropionate 1,2-dioxygenase: mhpB.
  2-Hydroxy-6-oxonona-2,4-diene-1,9-dioate => Succinate + 2-Hydroxy-2,4-pentadienoate. 2-Hydroxy-2,4-pentadienoate + Succinate <=> 2-Hydroxy-6-oxonona-2,4-diene-1,9-dioate + H2O (R02603, EC 3.7.1.14). Catalysed by 2-hydroxy-6-oxonona-2,4-dienedioate hydrolase: SG18_24460.
  3-(3-Hydroxyphenyl)propanoic acid => 3-(2,3-Dihydroxyphenyl)propanoate. 3-(3-Hydroxyphenyl)propanoic acid + Oxygen + NADH + H+ <=> 3-(2,3-Dihydroxyphenyl)propanoate + H2O + NAD+ (R06786, EC 1.14.13.127). Catalysed by 3-(3-hydroxy-phenyl)propionate hydroxylase: SG18_10635, SG18_12335, SG18_24440.
  Phenylpropanoate => cis-3-(Carboxy-ethyl)-3,5-cyclo-hexadiene-1,2-diol. Phenylpropanoate + Oxygen + NADH + H+ <=> cis-3-(Carboxy-ethyl)-3,5-cyclo-hexadiene-1,2-diol + NAD+ (R06782, EC 1.14.12.19). Catalysed by 3-phenylpropionate/trans-cinnamate dioxygenase ferredoxin reductase component: SG18_20970.
  Phenylacetyl-CoA => Phenylacetic acid. Phenylacetyl-CoA + H2O <=> Phenylacetic acid + CoA (R09840, EC 3.1.2.-). Catalysed by acyl-CoA thioesterase: SG18_06210.
  Phenylpyruvate <=> L-Phenylalanine. L-Phenylalanine + 2-Oxoglutarate <=> Phenylpyruvate + L-Glutamate (R00694, EC 2.6.1.57, 2.6.1.9). Catalysed by histidinol-phosphate aminotransferase: SG18_06910, SG18_17030; aromatic-amino-acid transaminase: SG18_07370, SG18_12285, SG18_16420.
  D-Phenylalanine => Phenylpyruvate. D-Phenylalanine + H2O + Quinone <=> Phenylpyruvate + Ammonia + Hydroquinone (R01374, EC 1.4.5.1). Catalysed by D-amino-acid dehydrogenase: SG18_00670, SG18_12200, SG18_16040, SG18_21580.
  Phenylpyruvate => 2-Hydroxyphenylacetate. Phenylpyruvate + Oxygen <=> 2-Hydroxyphenylacetate + CO2 (R01372, EC 1.13.11.27). Catalysed by 4-hydroxyphenylpyruvate dioxygenase: SG18_12295.
  D-Phenylalanine <=> Phenylpyruvate. D-Phenylalanine + 2-Oxoglutarate <=> Phenylpyruvate + D-Glutamate (R01582, EC 2.6.1.21). Catalysed by D-alanine transaminase: SG18_11165.
  2-Phenylacetamide => Phenylacetic acid. 2-Phenylacetamide + H2O <=> Phenylacetic acid + Ammonia (R02540, EC 3.5.1.4). Catalysed by amidase: SG18_01585, SG18_20235.
  L-Phenylalanine => L-Tyrosine. Tetrahydrobiopterin + L-Phenylalanine + Oxygen <=> Dihydrobiopterin + L-Tyrosine + H2O (R01795, EC 1.14.16.1). Catalysed by phenylalanine-4-hydroxylase: SG18_08855.

## Modules complete in this genome
  Trans-cinnamate degradation, trans-cinnamate => acetyl-CoA (M00545)
